A KEGG organism pathway
Organism: Methylobacterium radiotolerans (Prokaryotes > Bacteria > Alphaproteobacteria > Methylobacterium)
Projected from a reference pathway through KEGG orthologs, so not all of it need apply to this organism.

Reaction sequence 1 (genes listed for only part of it):
Step 1: Sulfur-carrier protein => Adenylyl-[sulfur-carrier protein]. Reaction R07459. No gene is listed for this step.
Step 2: Adenylyl-[sulfur-carrier protein] => Thiocarboxy-[sulfur-carrier protein]. Reaction R07461. No gene is listed for this step.
Step 3: New starting compound: Glycine => Iminoglycine. Glycine + Oxygen <=> Iminoglycine + Hydrogen peroxide (R07463, EC 1.4.3.19). Catalysed by glycine oxidase: Mrad2831_0577.
Step 4: 1-Deoxy-D-xylulose 5-phosphate + Iminoglycine + Thiocarboxy-[sulfur-carrier protein] => 2-[(2R,5Z)-2-Carboxy-4-methylthiazol-5(2H)-ylidene]ethyl phosphate. 1-Deoxy-D-xylulose 5-phosphate + Iminoglycine + Thiocarboxy-[sulfur-carrier protein] <=> 2-[(2R,5Z)-2-Carboxy-4-methylthiazol-5(2H)-ylidene]ethyl phosphate + Sulfur-carrier protein + 2 H2O (R10247, EC 2.8.1.10). Catalysed by thiazole synthase: Mrad2831_0579.
Step 5: 2-[(2R,5Z)-2-Carboxy-4-methylthiazol-5(2H)-ylidene]ethyl phosphate => 2-(2-Carboxy-4-methylthiazol-5-yl)ethyl phosphate. Reaction R09977. No gene is listed for this step.
Step 6: New starting compound: Aminoimidazole ribotide => 4-Amino-2-methyl-5-(phosphooxymethyl)pyrimidine. Aminoimidazole ribotide + S-Adenosyl-L-methionine <=> 4-Amino-2-methyl-5-(phosphooxymethyl)pyrimidine + 5'-Deoxyadenosine + L-Methionine + Formate + CO (R03472, EC 4.1.99.17). Catalysed by phosphomethylpyrimidine synthase: Mrad2831_3185.
Step 7: 4-Amino-2-methyl-5-(phosphooxymethyl)pyrimidine => 4-Amino-5-hydroxymethyl-2-methylpyrimidine diphosphate. ATP + 4-Amino-2-methyl-5-(phosphooxymethyl)pyrimidine <=> ADP + 4-Amino-5-hydroxymethyl-2-methylpyrimidine diphosphate (R04509, EC 2.7.4.7). Catalysed by hydroxymethylpyrimidine/phosphomethylpyrimidine kinase: Mrad2831_1958.
Step 8: 4-Amino-5-hydroxymethyl-2-methylpyrimidine diphosphate + 2-(2-Carboxy-4-methylthiazol-5-yl)ethyl phosphate => Thiamin monophosphate. 4-Amino-5-hydroxymethyl-2-methylpyrimidine diphosphate + 2-(2-Carboxy-4-methylthiazol-5-yl)ethyl phosphate <=> Thiamin monophosphate + Diphosphate + CO2 (R10712, EC 2.5.1.3). Catalysed by thiamine-phosphate pyrophosphorylase: Mrad2831_0155, Mrad2831_0580, Mrad2831_1959.
Step 9: Thiamin monophosphate => Thiamin diphosphate. ATP + Thiamin monophosphate <=> ADP + Thiamin diphosphate (R00617, EC 2.7.4.16). Catalysed by thiamine-monophosphate kinase: Mrad2831_3978.

Reaction sequence 2 (genes listed for only part of it):
Step 1: 5-(2-Hydroxyethyl)-4-methylthiazole => 4-Methyl-5-(2-phosphooxyethyl)thiazole. Reaction R04448. No gene is listed for this step.
Step 2: New starting compound: 4-Amino-5-hydroxymethyl-2-methylpyrimidine => 4-Amino-2-methyl-5-(phosphooxymethyl)pyrimidine. ATP + 4-Amino-5-hydroxymethyl-2-methylpyrimidine <=> ADP + 4-Amino-2-methyl-5-(phosphooxymethyl)pyrimidine (R03471, EC 2.7.1.49). Catalysed by hydroxymethylpyrimidine/phosphomethylpyrimidine kinase: Mrad2831_1958.
Step 3: 4-Amino-2-methyl-5-(phosphooxymethyl)pyrimidine => 4-Amino-5-hydroxymethyl-2-methylpyrimidine diphosphate. Reaction R04509 (Mrad2831_1958), as in step 7 of reaction sequence 1.
Step 4: 4-Amino-5-hydroxymethyl-2-methylpyrimidine diphosphate + 4-Methyl-5-(2-phosphooxyethyl)thiazole => Thiamin monophosphate. 4-Amino-5-hydroxymethyl-2-methylpyrimidine diphosphate + 4-Methyl-5-(2-phosphooxyethyl)thiazole <=> Diphosphate + Thiamin monophosphate (R03223, EC 2.5.1.3). Catalysed by thiamine-phosphate pyrophosphorylase: Mrad2831_0155, Mrad2831_0580, Mrad2831_1959.

Further reactions:
Thiamin diphosphate => Thiamin triphosphate. Thiamin diphosphate + ADP <=> Thiamin triphosphate + AMP (R11319, EC 2.7.4.3). Catalysed by adenylate kinase: Mrad2831_2197.
Thiamine => 4-Amino-5-hydroxymethyl-2-methylpyrimidine + 5-(2-Hydroxyethyl)-4-methylthiazole. Thiamine + H2O <=> 4-Amino-5-hydroxymethyl-2-methylpyrimidine + 5-(2-Hydroxyethyl)-4-methylthiazole + H+ (R02133, EC 3.5.99.2). Catalysed by thiaminase (transcriptional activator TenA): Mrad2831_3392.
N-Formyl-4-amino-5-aminomethyl-2-methylpyrimidine => 4-Amino-5-aminomethyl-2-methylpyrimidine. N-Formyl-4-amino-5-aminomethyl-2-methylpyrimidine + H2O <=> 4-Amino-5-aminomethyl-2-methylpyrimidine + Formate (R11313, EC 3.5.1.-). Catalysed by formylaminopyrimidine deformylase: Mrad2831_6159.
4-Amino-5-aminomethyl-2-methylpyrimidine => 4-Amino-5-hydroxymethyl-2-methylpyrimidine. 4-Amino-5-aminomethyl-2-methylpyrimidine + H2O <=> 4-Amino-5-hydroxymethyl-2-methylpyrimidine + Ammonia (R09993, EC 3.5.99.2). Catalysed by thiaminase (transcriptional activator TenA): Mrad2831_3392.
D-Glyceraldehyde 3-phosphate + Pyruvate => 1-Deoxy-D-xylulose 5-phosphate. Pyruvate + D-Glyceraldehyde 3-phosphate <=> 1-Deoxy-D-xylulose 5-phosphate + CO2 (R05636, EC 2.2.1.7). Catalysed by 1-deoxy-D-xylulose-5-phosphate synthase: Mrad2831_3459, Mrad2831_3992.
[Enzyme]-cysteine + L-Cysteine => [Enzyme]-S-sulfanylcysteine. [Enzyme]-cysteine + L-Cysteine <=> [Enzyme]-S-sulfanylcysteine + L-Alanine (R07460, EC 2.8.1.7). Catalysed by cysteine desulfurase: Mrad2831_0693.

Name of this pathway: Thiamine metabolism - Methylobacterium radiotolerans
KEGG pathway mrd00730
Class: Metabolism > Metabolism of cofactors and vitamins
